Organism: Hartmannibacter diazotrophicus. Proteins placed by automatic annotation (unreviewed entries).

Sub-pathway: FAD from FMN
Step 1 of 1: FAD synthase (EC 2.7.7.2); riboflavin kinase (EC 2.7.1.26). Genes: ribF (HDIA_1082, A0A2C9D319)
  FMN + ATP + H(+) = FAD + diphosphate [RHEA:17237]
  riboflavin + ATP = FMN + ADP + H(+) [RHEA:14357]

Pathway: FAD biosynthesis (cofactor biosynthesis) in Hartmannibacter diazotrophicus.
